Organism: Gallus gallus

Ligands in cell-cell communication lists:
ALB (Albumin): listed by ConnectomeDB2025; inferred from the human pair; PMID 16605266
B2M (Beta-2-microglobulin): listed by ConnectomeDB2025; inferred from the human pair; PMID 39128984
CD8A: listed by ConnectomeDB2025; inferred from the human pair; PMID 8320133
RGMA (Repulsive guidance molecule A): listed by ConnectomeDB2025; inferred from the human pair; PMID 22728873

Receptor: BF2